ATG16L1: predicted functional interactions
Reactome functional interaction network. Organism: Homo sapiens.

ATG16L1 has a predicted functional interaction (classifier score) with ACTN4 (0.91), AP2B1 (0.91), AP2M1 (0.91), AP3S1 (0.91), ARRB2 (0.91), ATG13 (0.92), ATG9A (0.95), BTF3 (0.91), CLTC (0.92), COPA (0.92), CORO7 (0.91), DDX1 (0.91), DDX56 (0.93), EIF2B5 (0.93), EXOC4 (0.91), EXOSC4 (0.91), GABARAP (0.91), GABARAPL1 (0.94), GABARAPL2 (0.94), GOLGA2 (0.91), HDAC1 (0.91), HSP90B1 (0.91), KPNA3 (0.91), KTN1 (0.91), LSM14A (0.91), LYN (0.91), MAP1LC3A (0.89), MAP1LC3B (0.97), MAP1LC3C (0.89), MYO1D (0.91), NCBP1 (0.91), NUP210 (0.93), NUP88 (0.89), NUP93 (0.91), NXF1 (0.91), PCID2 (0.91), PIK3C3 (0.91), PPP1R9B (0.91), RAB11FIP1 (0.91), RAB33B (0.93), RAB3D (0.91), RANBP2 (0.91), RANBP6 (0.90), RB1CC1 (0.94), SDAD1 (0.91), SEC13 (0.92), SEC61B (0.91), SEH1L (0.91), SQSTM1 (0.93), TBK1 (0.92), TOMM20 (0.91), TRIM25 (0.91), TRIM56 (0.91), ULK1 (0.94), UQCRQ (0.91), VCP (0.91), WDR37 (0.91), WIPI1 (0.89), XRN2 (0.92), YWHAE (0.91), ZC3HAV1 (0.91).